Pentose and glucuronate interconversions - Streptomyces phytohabitans
KEGG pathway spih00040
Organism: Streptomyces phytohabitans (Prokaryotes > Bacteria > Actinomycetota > Streptomyces)
The steps and any description are KEGG's general ones. This genome's genes are matched to them by orthology.
Only part of this genome's gene assignments is listed here.
Class: Metabolism > Carbohydrate metabolism

Reactions
* UDP-glucose <=> UDP-glucuronate. UDP-glucose + H2O + 2 NAD+ <=> UDP-glucuronate + 2 NADH + 2 H+ (R00286, EC 1.1.1.22). Catalysed by UDPglucose 6-dehydrogenase: ABXR15_17050.
* D-Xylulose <=> D-Xylulose 5-phosphate. ATP + D-Xylulose <=> ADP + D-Xylulose 5-phosphate (R01639, EC 2.7.1.17). Catalysed by xylulokinase: ABXR15_19840.
* D-Glucose 1-phosphate => UDP-glucose. UTP + D-Glucose 1-phosphate <=> Diphosphate + UDP-glucose (R00289, EC 2.7.7.9). Catalysed by UTP--glucose-1-phosphate uridylyltransferase: galU (ABXR15_16400).
* D-Mannonate <=> 2-Dehydro-3-deoxy-D-gluconate. D-Mannonate <=> 2-Dehydro-3-deoxy-D-gluconate + H2O (R05606, EC 4.2.1.8). Catalysed by mannonate dehydratase: manD (ABXR15_03300).
* L-Xylulose <=> L-Xylulose 1-phosphate. ATP + L-Xylulose <=> ADP + L-Xylulose 1-phosphate (R01902, EC 2.7.1.5). Catalysed by rhamnulokinase: ABXR15_09660.
* L-Xylulose <=> L-Lyxose (R01906, EC 5.3.1.-). Catalysed by L-rhamnose isomerase / sugar isomerase: rhaI (ABXR15_09650).
* D-Xylose <=> D-Xylulose (R01432, EC 5.3.1.5). Catalysed by xylose isomerase: xylA (ABXR15_00970).
* D-Ribulose 5-phosphate <=> D-Xylulose 5-phosphate (R01529, EC 5.1.3.1). Catalysed by ribulose-phosphate 3-epimerase: rpe (ABXR15_25995).
* L-Arabinose <=> L-Ribulose (R01761, EC 5.3.1.4). Catalysed by L-arabinose isomerase: ABXR15_09615.
